One subsystem of AGORA2 Campylobacter concisus UNSWCD, a genome-scale metabolic model of Campylobacter concisus UNSWCD, version 2.01: 8 reactions and 14 genes.

- Acetoacetate + ATP + CoA => Acetoacetyl-CoA + AMP + Diphosphate in the cytosol. Acetoacetyl Coenzyme A:Acetate Coa-Transferase (EC 6.2.1.16), encoded by (UNSWCD_RS00195 or UNSWCD_RS00865 or WP_035160604.1 or WP_004317331.1) and unknown gene. Rhea 16120; KEGG R01357; MetaNetX MNXR95136.
- ATP + H+ + Isobutyrate, 2-Methylpropanoate <=> 2-Methylpropanoyl phosphate + ADP in the cytosol. ATP:branched-chain-fatty-acid 1-phosphotransferase, encoded by WP_002939482.1.
- (R)-methylmalonyl-CoA(5-) <=> (S)-methylmalonyl-CoA(5-) in the cytosol. methylmalonyl-CoA epimerase (EC 5.1.99.1), encoded by WP_002939315.1. MetaNetX MNXR83385.
- (S)-methylmalonyl-CoA(5-) + Pyruvate <=> Oxaloacetate + Propanoyl-CoA in the cytosol. S 2 Methyl 3 oxopropanoyl CoA pyruvate carboxyltransferase, encoded by WP_002942659.1 or UNSWCD_RS08445. MetaNetX MNXR84576.
- Malonyl-CoA + Pyruvate <=> Acetyl-CoA + Oxaloacetate in the cytosol. Malonyl CoA pyruvate carboxytransferase, encoded by UNSWCD_RS08445 or WP_002942659.1. MetaNetX MNXR14578.
- phosphate + Propanoyl-CoA => CoA + Propanoyl phosphate in the cytosol. Phosphate acetyltransferase (EC 2.3.1.8), encoded by WP_002940981.1 or UNSWCD_RS05095. MetaNetX MNXR4501.
- ADP + Propanoyl phosphate <=> ATP + Propionate in the cytosol. Propionate kinase (EC 2.7.2.1), encoded by WP_002940934.1 or UNSWCD_RS05100. MetaNetX MNXR4375.
- CoA + 3-oxopropanoate + NADP+ <=> H+ + Malonyl-CoA + NADPH in the cytosol. 3-Oxopropanoate:NADP+ oxidoreductase (decarboxylating, CoA-acetylating), encoded by WP_002939724.1 or UNSWCD_RS02375. MetaNetX MNXR8994.

Subsystem: Propanoate metabolism